Organism: Streptomyces venezuelae ATCC 10712. Proteins placed by automatic annotation (unreviewed entries).

Sub-pathway: UDP from UMP (UMPK route)
Step 1 of 1: UMP kinase (EC 2.7.4.22). Genes: pyrH (SVEN_5305, F2R5I7)
  UMP + ATP = UDP + ADP [RHEA:24400]

Sub-pathway: CTP from UDP
Step 2 of 2: CTP synthase (glutamine hydrolyzing) (EC 6.3.4.2). Genes: SVEN_5885 (F2RAV2)
  UTP + L-glutamine + ATP + H2O = CTP + L-glutamate + ADP + phosphate + 2 H(+) [RHEA:26426]
Step 2 of 2: CTP synthase (glutamine hydrolyzing) (EC 6.3.4.2). Genes: pyrG (SVEN_1410, F2RFB7)
  UTP + L-glutamine + ATP + H2O = CTP + L-glutamate + ADP + phosphate + 2 H(+) [RHEA:26426]
  L-glutamine + H2O = L-glutamate + NH4(+) [RHEA:15889]
  UTP + NH4(+) + ATP = CTP + ADP + phosphate + 2 H(+) [RHEA:16597]

Pathway: CTP biosynthesis via de novo pathway (pyrimidine metabolism) in Streptomyces venezuelae ATCC 10712.
